Organism: Pisum sativum
Source: MapMan bin assignment (PLAZA 5.0)

Genes assigned to this bin (1):
- Psat3g041600

MapMan bin: External stimuli response > toxic compounds > arsenic > arsenate reductase (ACR2)
Identifier: 26.7.2.1
Parent bin: External stimuli response > toxic compounds > arsenic
